Organism: Desulfofustis glycolicus DSM 9705. Proteins placed by automatic annotation (unreviewed entries).

Other members. Genes: lspA (SAMN02745124_02884, A0A1M5X9X9)

Pathway: lipoprotein biosynthesis (signal peptide cleavage) (protein modification) in Desulfofustis glycolicus DSM 9705.
